Organism: Pseudotamlana haliotis. Proteins placed by automatic annotation (unreviewed entries).

Sub-pathway: XMP from IMP
Step 1 of 1: IMP dehydrogenase (EC 1.1.1.205). Genes: guaB (F6U93_11750, A0A6N6M9B1)
  IMP + NAD(+) + H2O = XMP + NADH + H(+) [RHEA:11708]

Pathway: XMP biosynthesis via de novo pathway (purine metabolism) in Pseudotamlana haliotis.
